linear furanocoumarin biosynthesis

Organism: Cajanus Cajan
Source: PigeonpeaCyc enzyme list, placed on PMN pathways by enzyme name (computationally predicted pathway/genome database)

Steps:
1. umbelliferone + prenyl diphosphate => demethylsuberosin + diphosphate (EC 2.5.1.-; RXN-8382)
   no enzyme is linked to this step in the database
   follows step 5
2. demethylsuberosin + dioxygen + NADPH => (+)-marmesin + NADP+ + H2O (EC 1.14.14.66; RXN-8383)
   no enzyme is linked to this step in the database
3. (+)-marmesin + NADPH + dioxygen => psoralen + NADP+ + acetone + H2O (EC 1.14.14.141; RXN-8386)
   enzyme: psoralen synthase, encoded by CAJAN_22785.1, CAJAN_27889.1
4. psoralen + NADPH + H2O => bergaptol + NADP+ (RXN-8387)
   no enzyme is linked to this step in the database
5. bergaptol + S-adenosyl-L-methionine => bergapten + S-adenosyl-L-homocysteine (EC 2.1.1.69; 2.1.1.69-RXN)
   no enzyme is linked to this step in the database

Genes (2): CAJAN_22785.1, CAJAN_27889.1

Identifier: PWY-5365
Pathway class: Coumarins Biosynthesis
Expected taxonomic range: Magnoliophyta
Evidence in the reference record: computational

Summary (from the reference record of this pathway):
Linear furanocoumarin biosynthesis is stimulated by fungal elicitors [PMID 6682038, 8062387] and stresses, such as wounding or acid fog, and serve to reinforce the cell wall. Biosynthesis of bergapten is the last fully elucidated step in this biosynthetic pathway. Further hydoxylated and methyl ester forms are known to be produced through a series of as yet unidentified reactions.
